Pathway: Oxidative phosphorylation - Mycolicibacterium insubricum
KEGG pathway mij00190
Organism: Mycolicibacterium insubricum (Prokaryotes > Bacteria > Actinomycetota > Mycolicibacterium)
Projected from a reference pathway through KEGG orthologs, so not all of it need apply to this organism.
Class: Metabolism > Energy metabolism

## Reactions
- Succinate + Quinone => Fumarate + Hydroquinone. Quinone + Succinate <=> Hydroquinone + Fumarate (R02164, EC 1.3.5.1). Catalysed by succinate dehydrogenase flavoprotein subunit: sdhA_1 (MINS_08630), sdhA_2 (MINS_15420), sdhA_3 (MINS_30210); succinate dehydrogenase iron-sulfur subunit: MINS_08620, sdhB (MINS_15410), MINS_30200; succinate dehydrogenase cytochrome b subunit: MINS_15440, MINS_30220; succinate dehydrogenase membrane anchor subunit: MINS_15430.
- Ubiquinone + NADH + H+ => Ubiquinol + NAD+. Ubiquinone + NADH + H+ + 4 H+ <=> Ubiquinol + NAD+ + 4 H+ (R11945, EC 7.1.1.2). Catalysed by NADH-quinone oxidoreductase subunit A: nuoA (MINS_18390); NADH-quinone oxidoreductase subunit B: nuoB (MINS_18380); NADH-quinone oxidoreductase subunit C: nuoC (MINS_18370); NADH-quinone oxidoreductase subunit D: nuoD (MINS_18360); NADH-quinone oxidoreductase subunit E: MINS_18350; NADH-quinone oxidoreductase subunit F: nuoF (MINS_18340); NADH-quinone oxidoreductase subunit G: nuoG (MINS_18330); NADH-quinone oxidoreductase subunit H: nuoH (MINS_18320); NADH-quinone oxidoreductase subunit I: nuoI (MINS_18310); NADH-quinone oxidoreductase subunit J: nuoJ (MINS_18300); NADH-quinone oxidoreductase subunit K: nuoK (MINS_18290); NADH-quinone oxidoreductase subunit L: nuoL (MINS_18280); NADH-quinone oxidoreductase subunit M: nuoM (MINS_18270); NADH-quinone oxidoreductase subunit N: nuoN (MINS_18260).

## Other genes on the map
- ndh (MINS_28110): NADH dehydrogenase [K03885; EC 1.6.5.9]
- MINS_39450: dehydrogenase [K03885; EC 1.6.5.9]
- MINS_31460: ubiquinol-cytochrome c reductase iron-sulfur subunit [K03890; EC 7.1.1.8]
- qcrB (MINS_31470): cytochrome bc1 complex cytochrome b subunit [K03891; EC 7.1.1.8]
- MINS_31450: ubiquinol-cytochrome C reductase cytochrome C subunit [K03889; EC 7.1.1.8]
- ctaB (MINS_24350): protoheme IX farnesyltransferase [K02257; EC 2.5.1.141]
- MINS_31500: cytochrome c oxidase polypeptide 4 [K27109; EC 7.1.1.9]
- MINS_31440: cytochrome b [K02276; EC 7.1.1.9]
- ctaD (MINS_19300): putative cytochrome c oxidase subunit 1 [K02274; EC 7.1.1.9]
- ctaC (MINS_31510): putative cytochrome c oxidase subunit 2 [K02275; EC 7.1.1.9]
- MINS_24390: heme A synthase [K02259; EC 1.17.99.9]
- MINS_25420: cytochrome ubiquinol oxidase subunit I [K00425; EC 7.1.1.7]
- cydB (MINS_25410): cytochrome D ubiquinol oxidase subunit II [K00426; EC 7.1.1.7]
- atpA (MINS_36490): ATP synthase subunit alpha [K02111; EC 7.1.2.2, 7.2.2.1]
- atpD (MINS_36470): ATP synthase subunit beta [K02112; EC 7.1.2.2, 7.2.2.1]
- atpG (MINS_36480): ATP synthase gamma chain [K02115]
- atpFH (MINS_36500): ATP synthase subunit b-delta [K02109, K02113]
- atpC (MINS_36460): ATP synthase epsilon chain [K02114]
- atpB (MINS_36530): ATP synthase subunit a [K02108]
- atpF (MINS_36510): ATP synthase subunit b [K02109]
- MINS_36520: ATP synthase subunit c [K02110]
- ppa (MINS_01300): inorganic pyrophosphatase [K01507; EC 3.6.1.1]
- ppk (MINS_20010): polyphosphate kinase [K00937; EC 2.7.4.1]
- ppk2 (MINS_16210): polyphosphate kinase [K22468; EC 2.7.4.34]
- MINS_17950: polyphosphate kinase 2 [K22468; EC 2.7.4.34]

## Modules complete in this genome
- NADH:quinone oxidoreductase, prokaryotes (M00144)
- Succinate dehydrogenase, prokaryotes (M00149)
- Cytochrome bc1 complex respiratory unit (M00151)
- Cytochrome c oxidase, prokaryotes (M00155)
- F-type ATPase, prokaryotes and chloroplasts (M00157)
